Organism: Blautia obeum A2-162. Proteins placed by automatic annotation (unreviewed entries).

Member: phosphatidylglycerol--prolipoprotein diacylglyceryl transferase (EC 2.5.1.145). Genes: lgt (CK5_17520, D4LQU5), lgt (CK5_21980, D4LRZ1)
  L-cysteinyl-[prolipoprotein] + a 1,2-diacyl-sn-glycero-3-phospho-(1'-sn-glycerol) = an S-1,2-diacyl-sn-glyceryl-L-cysteinyl-[prolipoprotein] + sn-glycerol 1-phosphate + H(+) [RHEA:56712]

Pathway: lipoprotein biosynthesis (diacylglyceryl transfer) (protein modification) in Blautia obeum A2-162.
